A KEGG organism pathway
Organism: Staphylococcus simiae (Prokaryotes > Bacteria > Bacilli > Staphylococcus)
Genes are placed on KEGG's reference pathway by orthology. The organism may not use every step.

## Reaction sequence 1
(1) trans,trans-Farnesyl diphosphate => Presqualene diphosphate. 2 trans,trans-Farnesyl diphosphate <=> Diphosphate + Presqualene diphosphate (R00702, EC 2.5.1.96). Catalysed by 4,4'-diapophytoene synthase: crtM (SAMEA4384339_2368).
(2) Presqualene diphosphate => 4,4'-Diapophytoene. Presqualene diphosphate <=> 4,4'-Diapophytoene + Diphosphate (R09793, EC 2.5.1.96). Catalysed by 4,4'-diapophytoene synthase: crtM.
(3) 4,4'-Diapophytoene => 4,4'-Diaponeurosporene. 4,4'-Diapophytoene + 3 FAD <=> 4,4'-Diaponeurosporene + 3 FADH2 (R07653, EC 1.3.8.2). Catalysed by 4,4'-diapophytoene desaturase: crtN (SAMEA4384339_2367).
(4) 4,4'-Diaponeurosporene => 4,4'-Diaponeurosporen-4-al. 4,4'-Diaponeurosporene + 2 Reduced acceptor + 2 Oxygen <=> 4,4'-Diaponeurosporen-4-al + 2 Acceptor + 3 H2O (R09727, EC 1.14.99.44). Catalysed by diapolycopene oxygenase: crtP (SAMEA4384339_2370).
(5) 4,4'-Diaponeurosporen-4-al => 4,4'-Diaponeurosporenic acid. 4,4'-Diaponeurosporen-4-al + Reduced acceptor + Oxygen <=> 4,4'-Diaponeurosporenic acid + Acceptor + H2O (R09728, EC 1.2.99.-). Catalysed by 4,4'-diapolycopenoate synthase / 4,4'-diaponeurosporenal dehydrogenase: aldH (SAMEA4384339_1841); diapolycopene oxygenase: crtP.
(6) 4,4'-Diaponeurosporenic acid <=> Glucosyl-4,4'-diaponeurosporenoate (R07655, EC 2.4.1.-). Catalysed by 4,4'-diaponeurosporenoate glycosyltransferase: crtQ (SAMEA4384339_2369).
(7) Glucosyl-4,4'-diaponeurosporenoate <=> Staphyloxanthin (R07656, EC 2.3.1.-). Catalysed by glycosyl-4,4'-diaponeurosporenoate acyltransferase: SAMEA4384339_2371.

## Further reactions
  4,4'-Diaponeurosporene => 4,4'-Diaponeurosporenic acid. 4,4'-Diaponeurosporene + 3 Reduced acceptor + 3 Oxygen <=> 4,4'-Diaponeurosporenic acid + 3 Acceptor + 4 H2O (R07654). Catalysed by diapolycopene oxygenase: crtP.
  4,4'-Diaponeurosporene => 4,4'-Diapolycopene. 4,4'-Diaponeurosporene + FAD <=> 4,4'-Diapolycopene + FADH2 (R09746, EC 1.3.8.2). Catalysed by 4,4'-diapophytoene desaturase: crtN.
  4,4'-Diapolycopene => 4,4'-Diapolycopenedial. 4,4'-Diapolycopene + 4 Reduced acceptor + 4 Oxygen <=> 4,4'-Diapolycopenedial + 4 Acceptor + 6 H2O (R09671, EC 1.14.99.44). Catalysed by diapolycopene oxygenase: crtP.
  4,4'-Diapolycopenedial => 4,4'-Diapolycopene-4,4'-dioate. 4,4'-Diapolycopenedial + 2 H2O + 2 Acceptor <=> 4,4'-Diapolycopene-4,4'-dioate + 2 Reduced acceptor (R11914, EC 1.2.99.10). Catalysed by 4,4'-diapolycopenoate synthase / 4,4'-diaponeurosporenal dehydrogenase: aldH.

Name of this pathway: Carotenoid biosynthesis - Staphylococcus simiae
KEGG pathway ssim00906
Class: Metabolism > Metabolism of terpenoids and polyketides

## Modules complete in this genome
  Staphyloxanthin biosynthesis, bacteria, farnesyl-PP => staphyloxanthin (M01038)
